Nitrogen metabolism in Evtepia gabavorous
Subsystem of 2211183.3 (emmamglass/ProbioticsAndWomensHealth), a genome-scale metabolic model of Evtepia gabavorous. It holds 6 reactions and 10 genes.
The model file names no subsystems; reactions are grouped by the subsystem or pathway that their identifiers have in BiGG, VMH, KEGG or MetaCyc, so a group may be only a fragment of its pathway.
Identifiers like cpy:Cphy_2846 are KEGG genes, often of other species, which seem to stand in for this genome's matching genes.

reaction | equation | compartment | EC | gene rule | PMID
rxn27936_c: Hydroxylamine Reductase (Nadh) | Hydroxylamine + NADH + 2 H+ => H2O + NH3 + NAD | cytosol | 1.7.1.10, 1.7.99.1 | ibu:IB211_02404c or cpy:Cphy_2846 | -
rxn14250_c: ethylnitronate:oxygen 2-oxidoreductase (nitrite-forming) | Ethylnitronate + O2 + FMNH2 + H+ <=> FMN + Nitrite + H2O + Acetaldehyde | cytosol | 1.13.12.16 | reh:H16_B0401 | -
rxn14028_c: ammonium-hydroxide:NADP+ oxidoreductase | 3 NADH + 4 H+ + Nitrite => NH4OH + H2O + 3 NAD | cytosol | 1.7.1.4 | ddh:Desde_2608 | -
rxn05893_c: Ammonia:ferredoxin oxidoreductase | 2 H2O + NH3 + 6 Oxidizedferredoxin <=> 7 H+ + Nitrite + 6 Reducedferredoxin | cytosol | 1.7.7.1 | - | -
rxn06874_c: reduced ferredoxin:dinitrogen oxidoreductase (ATP-hydrolysing) | N2 + 16 H2O + 16 ATP + 8 Reducedferredoxin <=> 16 ADP + 16 Phosphate + 2 NH3 + 6 H+ + 8 Oxidizedferredoxin + H2 | cytosol | 1.18.6.1 | mvn:Mevan_1152 | -
rxn01016_c: ATP:carbamate phosphotransferase | Carbamate + ATP <=> ADP + Carbamoylphosphate | cytosol | 2.7.2.2 | gwc:GWCH70_3255 or bpb:bpr_I2540 or obj:EIO64_09870 or haxi:HAALTHF_04080n or obj:EIO64_09875 | -